Photosystem I in Chitinophaga agri H33E-04

Genome GCF_010093065.1 (Bacteroidota); 2 of 17 orthologous groups present.

- Ycf3, Photosystem I assembly protein Ycf3, contains TPR repeats (COG5713): GWR21_RS29525 (WP_162335283.1, 641 aa)
- Ycf37, Photosystem I assembly protein Ycf37, contains TPR repeats (COG5714): GWR21_RS01405 (WP_202929026.1, 461 aa), GWR21_RS18985 (WP_162333270.1, 252 aa)
Not found in this genome: PsaA (COG5701), PsaB (COG5702), PsaC (COG5703), PsaD (COG5704), PsaE (COG5705), PsaF (COG5706), PsaI (COG5707), PsaJ (COG5708), PsaK (COG5709), PsaL (COG5710), PsaM (COG5711), Ycf4 (COG5712), Ycf33 (COG5715), LHCA5 (COG5743), PsaX (COG5745)
